# IL1RAP
Organism: Equus caballus

Ligands in cell-cell communication lists:
1. IL1A (Interleukin-1 alpha): listed by ConnectomeDB2025; inferred from the human pair; PMID 9820540
2. IL1B (Interleukin-1 beta): listed by ConnectomeDB2025; inferred from the human pair; PMID 11418113, 9820540
3. IL33: listed by ConnectomeDB2025; inferred from the human pair; PMID 19996325
4. IL36A: listed by ConnectomeDB2025; inferred from the human pair; PMID 14734551
5. IL36B: listed by ConnectomeDB2025; inferred from the human pair; PMID 14734551
6. IL36G: listed by ConnectomeDB2025; inferred from the human pair; PMID 14734551
7. PTPRD: listed by ConnectomeDB2025; inferred from the human pair; PMID 22357843, 25908590